Glutathione biosynthesis in Gavia stellata

Class: Sulfur metabolism. Proteins placed by automatic annotation (unreviewed entries).

Sub-pathway: glutathione from L-cysteine and L-glutamate
Step 1 of 2: glutamate--cysteine ligase (EC 6.3.2.2). Genes: N328_05627 (A0A093FGA6)
  L-cysteine + L-glutamate + ATP = gamma-L-glutamyl-L-cysteine + ADP + phosphate + H(+) [RHEA:13285]
Step 2 of 2: glutathione synthase (EC 6.3.2.3). Genes: N328_04378 (A0A093H1S1)
  gamma-L-glutamyl-L-cysteine + glycine + ATP = glutathione + ADP + phosphate + H(+) [RHEA:13557]
  gamma-L-glutamyl-(2S)-2-aminobutanoate + glycine + ATP = ophthalmate + ADP + phosphate + H(+) [RHEA:72075]

Not placed at a step:
Other members. Genes: N328_03141 (A0A093FKR2)
